Csf2rb2
Organism: Mus musculus (translated from human by orthology)
Identifier: P26954
Protein name: Interleukin-3 receptor class 2 subunit beta

Regulation collected from pathway and interaction resources:
Jak2 (Tyrosine-protein kinase JAK2) acts on Csf2rb2 [BioGRID, HINT, HPRD, NetPath, PhosphoPoint, PhosphoSite, SPIKE, Wang; PMID 7527392, 16437163, 18692472, 7775438, 10772872, 10362354, 9257712, 9677359, 7602114, 7896837]
Csf2 (Granulocyte-macrophage colony-stimulating factor) activates Csf2rb2 [CellCall, CellTalkDB, DIP, DLRP, Fantom5, Guide2Pharma, HINT, HPMR, HPRD, LMPID, Lit-BM-17, Ramilowski2015, SPIKE, STRING, UniProt, Wang, connectomeDB2020, iTALK, scConnect; PMID 2645577, 2828352, 8278375, 1702217, 7957082, 18692472, 27396825, 10753826]
Lyn (Tyrosine-protein kinase Lyn) activates Csf2rb2 [BioGRID, HPRD, NetPath, PhosphoPoint, PhosphoSite, SPIKE, Wang, iPTMnet, phosphoELM; PMID 7636265, 9973406, 11823534, 10329850, 10672044, 7722458]
Il5 (Interleukin-5) activates Csf2rb2 [CellCall, CellTalkDB, DIP, DLRP, Fantom5, Guide2Pharma, HINT, HPMR, InnateDB, LMPID, Lit-BM-17, NetPath, Ramilowski2015, STRING, UniProt, Wang, connectomeDB2020, iTALK, scConnect; PMID 11748263, 7957082, 1495999, 1833065]
Jak1 acts on Csf2rb2 [HPRD, NetPath, PhosphoPoint, SPIKE; PMID 11557047, 15988755, 9516124, 9720754]
Prkaca (cAMP-dependent protein kinase catalytic subunit alpha) activates Csf2rb2 [NCI-PID, PhosphoSite, Reactome, Wang, phosphoELM; PMID 16437163, 10477722, 10949031, 9389692]
Prkacb (cAMP-dependent protein kinase catalytic subunit beta) activates Csf2rb2 [NCI-PID, Wang; PMID 10477722, 10949031, 16437163, 9389692]
Ptpn11 (Tyrosine-protein phosphatase non-receptor type 11) inhibits (majority of sources) or activates Csf2rb2 [HINT, HPRD, InnateDB, NetPath, Reactome, SIGNOR, SPIKE, Wang; PMID 9162089, 9973406, 9254654, 18322230]
Ptpn6 (Tyrosine-protein phosphatase non-receptor type 6) inhibits Csf2rb2 [HINT, HPRD, NetPath, Reactome, SIGNOR, SPIKE, Wang; PMID 8246974, 9162089, 9254654, 11812650]
Fes (Tyrosine-protein kinase Fes/Fps) acts on Csf2rb2 [HPRD, NetPath, PhosphoPoint, SPIKE, Wang; PMID 8631962, 7896837, 7682176]
Fyn (Tyrosine-protein kinase Fyn) acts on Csf2rb2 [HPRD, InnateDB, NetPath, PhosphoPoint, SPIKE, Wang; PMID 9195918, 18322230]
Hck (Tyrosine-protein kinase HCK) acts on Csf2rb2 [HPRD, NetPath, PhosphoPoint, SPIKE, Wang; PMID 9195918, 11823534]
Kit (Mast/stem cell growth factor receptor Kit) acts on Csf2rb2 [CancerCellMap, Cui2007, HPRD, NetPath, PhosphoPoint, SPIKE, Wang; PMID 15308671, 10358045]
Lck (Proto-oncogene tyrosine-protein kinase LCK) acts on Csf2rb2 [HPRD, PhosphoPoint; PMID 1638019, 7896837]
Kdr (Vascular endothelial growth factor receptor 2) acts on Csf2rb2 [HPRD, PhosphoPoint, SPIKE, Wang; PMID 16007196]
Prkcb (Protein kinase C beta type) acts on Csf2rb2 [HPRD, NetPath, PhosphoPoint, SPIKE, Wang; PMID 10490850]
Socs1 (Suppressor of cytokine signaling 1) inhibits Csf2rb2 [BioGRID, Wang; PMID 24086733]
Spi1 (Transcription factor PU.1) acts on Csf2rb2 [SPIKE; PMID 9808557]
Src (Proto-oncogene tyrosine-protein kinase Src) acts on Csf2rb2 [phosphoELM; PMID 16437163]
Syk (Tyrosine-protein kinase SYK) acts on Csf2rb2 [HPRD, NetPath, PhosphoPoint; PMID 8666899]
Signalling regulators without a cited paper, each inhibits Csf2rb2: Cbl, Cblb, Cblc, Socs2, Socs3, Socs4, Socs5 [Wang]
Signalling regulators without a cited paper, each activates Csf2rb2: Csf3 [Guide2Pharma, scConnect]; Epo [KEGG]
Signalling regulators without a cited paper, each acts on Csf2rb2: Pik3ca [iPTMnet]; Prkx [PhosphoSite, phosphoELM]
Spi1 (Transcription factor PU.1) induces transcription of Csf2rb2 [ARACNe-GTEx, ExTRI, PAZAR, TFactS, DoRothEA confidence D; PMID 10453008, 9808557]
Foxp3 (Forkhead box protein P3) regulates transcription of Csf2rb2 [HTRIdb; PMID 20554955]
Phosphorylation at Tyr468 by Lyn [PhosphoSite]
Binding partners, no direction known: Cish [HPRD, NetPath, SPIKE, Wang; PMID 7796808]; Csf2ra [HINT, HPRD, InnateDB, Wang; PMID 27396825, 9211889, 10572088, 18322230]; Csf2rb2 [HINT, HPRD, MPPI, NetPath; PMID 11207369, 16754968, 26651396, 8666948, 10753826, 10477722, 10490850, 11823534, 16556602, 19098920, 7602114, 7796808, 7896837, 9516124]; Dnm2 [NetPath, Wang; PMID 16556602]; Fcer1g [NetPath, SPIKE; PMID 19098920]; Il3ra [HPRD, NetPath, SPIKE, Wang; PMID 8649415]; Il5ra [HINT, HPRD, InnateDB, Lit-BM-17, NetPath, SPIKE, Wang; PMID 1495999, 9516124, 16556602, 1833065]; Rack1 [HPRD, Lit-BM-17, NetPath, SPIKE, Wang; PMID 10490850]; Ywhaz [HPRD, LMPID, NetPath, SPIKE; PMID 10477722, 8278375]